Organism: Spirochaeta isovalerica. Proteins placed by automatic annotation (unreviewed entries).

Sub-pathway: adenosylcobalamin from cob(II)yrinate a,c-diamide
Step 2 of 7: corrinoid adenosyltransferase (EC 2.5.1.17). Genes: HNR50_004166 (A0A841RGY6)
  2 cob(II)alamin + reduced [electron-transfer flavoprotein] + 2 ATP = 2 adenosylcob(III)alamin + 2 triphosphate + oxidized [electron-transfer flavoprotein] + 3 H(+) [RHEA:28671]
  2 cob(II)yrinate a,c diamide + reduced [electron-transfer flavoprotein] + 2 ATP = 2 adenosylcob(III)yrinate a,c-diamide + 2 triphosphate + oxidized [electron-transfer flavoprotein] + 3 H(+) [RHEA:11528]
Step 5 of 7: adenosylcobinamide-phosphate guanylyltransferase (EC 2.7.7.62); adenosylcobinamide kinase (EC 2.7.1.156). Genes: HNR50_000704 (A0A841R6R4)
  adenosylcob(III)inamide phosphate + GTP + H(+) = adenosylcob(III)inamide-GDP + diphosphate [RHEA:22712]
  adenosylcob(III)inamide + GTP = adenosylcob(III)inamide phosphate + GDP + H(+) [RHEA:15765]
  adenosylcob(III)inamide + ATP = adenosylcob(III)inamide phosphate + ADP + H(+) [RHEA:15769]
Step 7 of 7: adenosylcobinamide-GDP ribazoletransferase (EC 2.7.8.26). Genes: cobS (HNR50_000702, A0A841R7X3)
  alpha-ribazole 5'-phosphate + adenosylcob(III)inamide-GDP = adenosylcob(III)alamin 5'-phosphate + GMP + H(+) [RHEA:23560]
  alpha-ribazole + adenosylcob(III)inamide-GDP = adenosylcob(III)alamin + GMP + H(+) [RHEA:16049]

Not placed at a step:
Other members. Genes: cobQ (HNR50_000707, A0A841R232), cobD (HNR50_000706, A0A841R5H6)

Pathway: adenosylcobalamin biosynthesis (cofactor biosynthesis) in Spirochaeta isovalerica.
